EMBL GEMs Hylemonella gracilis ATCC 19624: Fatty Acid Degradation
Organism: Hylemonella gracilis ATCC 19624
3 reactions and 5 genes.
The model file names no subsystems; reactions are grouped by the subsystem or pathway that their identifiers have in BiGG, VMH, KEGG or MetaCyc, so a group may be only a fragment of its pathway.

1. Acyl-CoA dehydrogenase (butanoyl-CoA), EC 1.3.99.2
   Crotonoyl-CoA + H+ + NADH => Butanoyl-CoA + NAD+  (cytosol)
   Genes: WP_006296883.1 or WP_006296884.1

2. Acyl-CoA dehydrogenase (hexanoyl-CoA), EC 1.3.1.44
   H+ + Trans-Hex-2-enoyl-CoA + NADH => Hexanoyl-CoA (n-C6:0CoA) + NAD+  (cytosol)
   Genes: WP_006296884.1

3. Fatty acid  CoA ligase  tetradecanoate
   ATP + CoA + Tetradecanoate (n-C14:0) => AMP + Diphosphate + Tetradecanoyl-CoA (n-C14:0CoA)  (cytosol)
   Genes: WP_006296767.1 or WP_006296923.1 or WP_006298897.1